Pathway: Mycolic acid biosynthesis - Lentilactobacillus terminaliae
KEGG pathway ltm00074
Organism: Lentilactobacillus terminaliae (Prokaryotes > Bacteria > Bacilli > Lentilactobacillus)
Projected from a reference pathway through KEGG orthologs, so not all of it need apply to this organism.
Only part of this genome's gene assignments is listed here.
Class: Metabolism > Lipid metabolism

Reactions:
  Apo-[acyl-carrier protein] => Acyl-carrier protein. CoA + Apo-[acyl-carrier protein] <=> Adenosine 3',5'-bisphosphate + Acyl-carrier protein (R01625, EC 2.7.8.7). Catalysed by holo-[acyl-carrier protein] synthase: acpS (O0236_003380).
